# Cfap119
Organism: Mus musculus (translated from human by orthology)
Evidence: text mining, prediction, high-throughput screens or automatic expansion of pathway diagrams; not curated as such by hand
Identifier: Q6NZQ0
Protein name: Cilia- and flagella-associated protein 119

Text-mined or predicted regulation:
- Transcription factors without a cited paper, each regulates transcription of Cfap119: E2f4 [PAZAR, DoRothEA confidence D]